Pathway: Pathogenic Escherichia coli infection - Enterobacter adelaidei
KEGG pathway eax05130
Organism: Enterobacter adelaidei (Prokaryotes > Bacteria > Enterobacteria > Enterobacter)
Derived from the reference map by orthology, which does not show that the pathway is active here.
Only part of this genome's gene assignments is listed here.
Class: Human Diseases > Infectious disease: bacterial

## Genes
gapA (AAHF05_08945): (GenBank) glyceraldehyde-3-phosphate dehydrogenase [K00134; EC 1.2.1.12]
gap (AAHF05_10620): (GenBank) type I glyceraldehyde-3-phosphate dehydrogenase [K00134; EC 1.2.1.12]
gap (AAHF05_12800): (GenBank) type I glyceraldehyde-3-phosphate dehydrogenase [K00134; EC 1.2.1.12]
